Organism: Pseudo-nitzschia multistriata. Proteins placed by automatic annotation (unreviewed entries).

Sub-pathway: D-glucuronate from myo-inositol
Step 1 of 1: inositol oxygenase (EC 1.13.99.1). Genes: PSNMU_V1.4_AUG-EV-PASAV3_0096120 (A0A448ZKS5)
  myo-inositol + O2 = D-glucuronate + H2O + H(+) [RHEA:23696]

Pathway: myo-inositol degradation into D-glucuronate (polyol metabolism) in Pseudo-nitzschia multistriata.
